# Leigh disease pathway

Organism: Chinchilla lanigera
Source: Rat Genome Database Pathway Ontology annotations
Evidence codes: ISO sequence orthology

A neurometabolic disorder affecting the central nervous system, caused by defects in mitochondrial and/or nuclear genes involved in energy metabolic pathways.

Genes annotated directly: ISO from SMPDB (20):
- Aldh2 (aldehyde dehydrogenase 2 family member)
- Pdhb (pyruvate dehydrogenase E1 subunit beta)
- Pck1 (phosphoenolpyruvate carboxykinase 1)
- Dlat (dihydrolipoamide S-acetyltransferase)
- Grhpr (glyoxylate and hydroxypyruvate reductase)
- Me1 (malic enzyme 1)
- Ldhd (lactate dehydrogenase D)
- Glo1 (glyoxalase I)
- Pklr (pyruvate kinase L/R)
- Pc (pyruvate carboxylase)
- Acaca (acetyl-CoA carboxylase alpha)
- Acot12 (acyl-CoA thioesterase 12)
- Dld (dihydrolipoamide dehydrogenase)
- Acyp1 (acylphosphatase 1)
- Mdh1 (malate dehydrogenase 1)
- Hagh (hydroxyacylglutathione hydrolase)
- Pdha1 (pyruvate dehydrogenase E1 subunit alpha 1)
- Me2 (malic enzyme 2)
- Acat1 (acetyl-CoA acetyltransferase 1)
- Acss2 (acyl-CoA synthetase short chain family member 2)

Identifier: PW:0001416
Synonyms: Infantile necrotizing encephalomyelopathy pathway; juvenile subacute necrotizing encephalomyelopathy pathway; Leigh syndrome pathway; subacute necrotizing encephalomyelopathy pathway
Parent terms: is a inborn error of brain metabolic pathway; is a inborn error of pyruvate metabolism pathway
